Glycine biosynthesis in Lampropedia hyalina DSM 16112

Class: Amino-acid biosynthesis. Proteins placed by automatic annotation (unreviewed entries).

Sub-pathway: glycine from L-serine
Step 1 of 1: glycine hydroxymethyltransferase (EC 2.1.2.1). Genes: glyA (SAMN02745117_00010, A0A1M4S730)
  (6R)-5,10-methylene-5,6,7,8-tetrahydrofolate + glycine + H2O = (6S)-5,6,7,8-tetrahydrofolate + L-serine [RHEA:15481]
